One subsystem of Gut microbiome atlas model msp_0443, a genome-scale metabolic model of unclassified Parabacteroides (metagenomic species pangenome msp_0443): 16 reactions.
The model file names no subsystems; reactions are grouped by the subsystem or pathway that their identifiers have in BiGG, VMH, KEGG or MetaCyc, so a group may be only a fragment of its pathway.

- H2O + GTP => Formamidopyrimidine nucleoside triphosphate in the cytosol. GTP 7,8-8,9-dihydrolase (EC 3.5.4.16), no gene assigned.
- H2O + Formamidopyrimidine nucleoside triphosphate <=> Formate + H+ + 2,5-Diaminopyrimidine nucleoside triphosphate in the cytosol. Formamidopyrimidine nucleoside triphosphate 7,8-8,9-dihydrolase (EC 3.5.4.16), no gene assigned.
- 2,5-Diaminopyrimidine nucleoside triphosphate <=> 2,5-Diamino-6-(5'-triphosphoryl-3',4'-trihydroxy-2'-oxopentyl)- amino-4-oxopyrimidine in the cytosol. GTP 7,8-8,9-dihydrolase (EC 3.5.4.16, 6.-.-.-), no gene assigned.
- 2,5-Diamino-6-(5'-triphosphoryl-3',4'-trihydroxy-2'-oxopentyl)- amino-4-oxopyrimidine => H2O + 7,8-Dihydroneopterin 3'-triphosphate in the cytosol. 2-Amino-4-hydroxy-6-(erythro-1,2,3-trihydroxypropyl) (EC 3.5.4.16), no gene assigned.
- 7,8-Dihydroneopterin 3'-triphosphate <=> H+ + Triphosphate + 6-Pyruvoyltetrahydropterin in the cytosol. 2-Amino-4-hydroxy-6-(erythro-1,2,3-trihydroxypropyl) (EC 4.2.3.12), no gene assigned.
- 3 H2O + 7,8-Dihydroneopterin 3'-triphosphate => 3 Phosphate + 3 H+ + Dihydroneopterin in the cytosol. 2-Amino-4-hydroxy-6-(erythro-1,2,3-trihydroxypropyl) (EC 3.1.3.1), no gene assigned.
- Dihydroneopterin <=> Glycolaldehyde + 6-hydroxymethyl dihydropterin in the cytosol. 2-Amino-4-hydroxy-6-(D-erythro-1,2,3-trihydroxypropyl)-7,8- (EC 4.1.2.25), no gene assigned.
- ABEE + 6-hydroxymethyl dihydropterin => H2O + Dihydropteroate in the cytosol. 2-Amino-4-hydroxy-6-hydroxymethyl-7,8-dihydropteridine:4- (EC 2.5.1.15), no gene assigned.
- ATP + L-Glutamate + Dihydropteroate => ADP + Phosphate + H+ + Dihydrofolate in the cytosol. 7,8-dihydropteroate:L-glutamate ligase (ADP-forming) (EC 6.3.2.12, 6.3.2.17), no gene assigned.
- ATP + 6-hydroxymethyl dihydropterin => AMP + 2-Amino-4-hydroxy-6-hydroxymethyl-7-8-dihydropteridinediphosphate in the cytosol. ATP:2-amino-4-hydroxy-6-hydroxymethyl-7,8-dihydropteridine (EC 2.7.6.3), no gene assigned.
- ABEE + 2-Amino-4-hydroxy-6-hydroxymethyl-7-8-dihydropteridinediphosphate => PPi + Dihydropteroate in the cytosol. 2-Amino-4-hydroxy-6-hydroxymethyl-7,8-dihydropteridine- (EC 2.5.1.15), no gene assigned.
- L-Glutamine + Chorismate => L-Glutamate + ADC in the cytosol. chorismate:L-glutamine aminotransferase (EC 2.6.1.85), no gene assigned.
- ATP + L-Glutamate + Tetrahydrofolate => ADP + Phosphate + H+ + THF-L-glutamate in the cytosol. Tetrahydrofolate:L-glutamate gamma-ligase (ADP-forming) (EC 6.3.2.17), no gene assigned.
- ADC => Pyruvate + H+ + ABEE in the cytosol. 4-amino-4-deoxychorismate pyruvate-lyase (EC 4.1.3.38), no gene assigned.
- NADH + H+ + Dihydrobiopterin => NAD + Tetrahydrobiopterin in the cytosol. NADH:6,7-dihydropteridine oxidoreductase (EC 1.5.1.34), no gene assigned.
- NADPH + H+ + Dihydrobiopterin => NADP + Tetrahydrobiopterin in the cytosol. NADPH:6,7-dihydropteridine oxidoreductase (EC 1.5.1.34), no gene assigned.

Subsystem: Folate biosynthesis